Phosphatidylethanolamine biosynthesis in Mycolicibacterium neoaurum VKM Ac-1815D

Class: Phospholipid metabolism. Proteins placed by automatic annotation (unreviewed entries).

Sub-pathway: phosphatidylethanolamine from CDP-diacylglycerol
Step 2 of 2: phosphatidylserine decarboxylase (EC 4.1.1.65). Genes: psd (D174_05090, V5X6A4)
  a 1,2-diacyl-sn-glycero-3-phospho-L-serine + H(+) = a 1,2-diacyl-sn-glycero-3-phosphoethanolamine + CO2 [RHEA:20828]
